Protoheme biosynthesis in Cyanobium usitatum str. Tous

Class: Porphyrin-containing compound metabolism. Proteins placed by automatic annotation (unreviewed entries).

Sub-pathway: protoheme from protoporphyrin-IX
Step 1 of 1: protoporphyrin ferrochelatase (EC 4.98.1.1); coproporphyrin ferrochelatase (EC 4.99.1.9). Genes: hemH (C7K55_11375, A0A2P7MSR9), hemH (C7K55_05645, A0A2P7MXI9)
  heme b + 2 H(+) = protoporphyrin IX + Fe(2+) [RHEA:22584]
  Fe-coproporphyrin III + 2 H(+) = coproporphyrin III + Fe(2+) [RHEA:49572]
